MapMan bin: Cellular respiration > tricarboxylic acid cycle > succinate dehydrogenase complex > assembly > flavinylation factor (SDHAF2)
Species: Ceratophyllum demersum
Database: MapMan bin assignment (PLAZA 5.0)
Identifier: 2.3.6.2.1
Parent bin: Cellular respiration > tricarboxylic acid cycle > succinate dehydrogenase complex > assembly

Genes assigned to this bin (1):
- CDE06G0011
